# Aminoacyl-tRNA biosynthesis - Silvanigrella aquatica
KEGG pathway saqi00970
Organism: Silvanigrella aquatica (Prokaryotes > Bacteria > Bdellovibrionota > Silvanigrella)
Derived from the reference map by orthology, which does not show that the pathway is active here.
Class: Genetic Information Processing > Translation

[Reactions]
  L-Tyrosine => L-Tyrosyl-tRNA(Tyr). ATP + L-Tyrosine + tRNA(Tyr) <=> AMP + Diphosphate + L-Tyrosyl-tRNA(Tyr) (R02918, EC 6.1.1.1). Catalysed by tyrosyl-tRNA synthetase: AXG55_12475.
  L-Alanine => L-Alanyl-tRNA. ATP + L-Alanine + tRNA(Ala) <=> AMP + Diphosphate + L-Alanyl-tRNA (R03038, EC 6.1.1.7). Catalysed by alanyl-tRNA synthetase: AXG55_05970.
  L-Arginine => L-Arginyl-tRNA(Arg). ATP + L-Arginine + tRNA(Arg) <=> AMP + Diphosphate + L-Arginyl-tRNA(Arg) (R03646, EC 6.1.1.19). Catalysed by arginyl-tRNA synthetase: AXG55_06285.
  L-Asparagine => L-Asparaginyl-tRNA(Asn). ATP + L-Asparagine + tRNA(Asn) <=> AMP + Diphosphate + L-Asparaginyl-tRNA(Asn) (R03648, EC 6.1.1.22). Catalysed by asparaginyl-tRNA synthetase: AXG55_06590.
  L-Asparaginyl-tRNA(Asn) => L-Aspartyl-tRNA(Asn). L-Asparaginyl-tRNA(Asn) + L-Glutamate + Orthophosphate + ADP <=> L-Aspartyl-tRNA(Asn) + L-Glutamine + ATP + H2O (R04212, EC 6.3.5.6). Catalysed by aspartyl-tRNA(Asn)/glutamyl-tRNA(Gln) amidotransferase subunit A: AXG55_04765; aspartyl-tRNA(Asn)/glutamyl-tRNA(Gln) amidotransferase subunit B: AXG55_04770; aspartyl-tRNA(Asn)/glutamyl-tRNA(Gln) amidotransferase subunit C: AXG55_04760.
  L-Cysteine => L-Cysteinyl-tRNA(Cys). ATP + L-Cysteine + tRNA(Cys) <=> AMP + Diphosphate + L-Cysteinyl-tRNA(Cys) (R03650, EC 6.1.1.16). Catalysed by cysteinyl-tRNA synthetase: AXG55_14170.
  Glutaminyl-tRNA => L-Glutamyl-tRNA(Gln). Glutaminyl-tRNA + L-Glutamate + Orthophosphate + ADP <=> L-Glutamyl-tRNA(Gln) + L-Glutamine + ATP + H2O (R03905, EC 6.3.5.7). Catalysed by aspartyl-tRNA(Asn)/glutamyl-tRNA(Gln) amidotransferase subunit A: AXG55_04765; aspartyl-tRNA(Asn)/glutamyl-tRNA(Gln) amidotransferase subunit B: AXG55_04770; aspartyl-tRNA(Asn)/glutamyl-tRNA(Gln) amidotransferase subunit C: AXG55_04760.
  Glycine => Glycyl-tRNA(Gly). ATP + Glycine + tRNA(Gly) <=> AMP + Diphosphate + Glycyl-tRNA(Gly) (R03654, EC 6.1.1.14). Catalysed by glycyl-tRNA synthetase: AXG55_00770.
  L-Histidine => L-Histidyl-tRNA(His). ATP + L-Histidine + tRNA(His) <=> AMP + Diphosphate + L-Histidyl-tRNA(His) (R03655, EC 6.1.1.21). Catalysed by histidyl-tRNA synthetase: AXG55_09440.
  L-Isoleucine => L-Isoleucyl-tRNA(Ile). ATP + L-Isoleucine + tRNA(Ile) <=> AMP + Diphosphate + L-Isoleucyl-tRNA(Ile) (R03656, EC 6.1.1.5). Catalysed by isoleucyl-tRNA synthetase: AXG55_05790.
  L-Leucine => L-Leucyl-tRNA. ATP + L-Leucine + tRNA(Leu) <=> AMP + Diphosphate + L-Leucyl-tRNA (R03657, EC 6.1.1.4). Catalysed by leucyl-tRNA synthetase: AXG55_00925.
  L-Lysine => L-Lysyl-tRNA. ATP + L-Lysine + tRNA(Lys) <=> AMP + Diphosphate + L-Lysyl-tRNA (R03658, EC 6.1.1.6). Catalysed by lysyl-tRNA synthetase, class II: AXG55_08920.
  L-Methionine => L-Methionyl-tRNA. ATP + L-Methionine + tRNA(Met) <=> AMP + Diphosphate + L-Methionyl-tRNA (R03659, EC 6.1.1.10). Catalysed by methionyl-tRNA synthetase: AXG55_12995.
  L-Methionyl-tRNA + 10-Formyltetrahydrofolate <=> Tetrahydrofolate + N-Formylmethionyl-tRNA (R03940, EC 2.1.2.9). Catalysed by methionyl-tRNA formyltransferase: AXG55_02555, AXG55_12000.
  L-Phenylalanine => L-Phenylalanyl-tRNA(Phe). ATP + L-Phenylalanine + tRNA(Phe) <=> AMP + Diphosphate + L-Phenylalanyl-tRNA(Phe) (R03660, EC 6.1.1.20). Catalysed by phenylalanyl-tRNA synthetase alpha chain: AXG55_12100; phenylalanyl-tRNA synthetase beta chain: AXG55_12105.
  L-Proline => L-Prolyl-tRNA(Pro). ATP + L-Proline + tRNA(Pro) <=> AMP + Diphosphate + L-Prolyl-tRNA(Pro) (R03661, EC 6.1.1.15). Catalysed by prolyl-tRNA synthetase: AXG55_12980.
  L-Serine => L-Seryl-tRNA(Ser). ATP + L-Serine + tRNA(Ser) <=> AMP + Diphosphate + L-Seryl-tRNA(Ser) (R03662, EC 6.1.1.11). Catalysed by seryl-tRNA synthetase: AXG55_13670.
  L-Threonine => L-Threonyl-tRNA(Thr). ATP + L-Threonine + tRNA(Thr) <=> AMP + Diphosphate + L-Threonyl-tRNA(Thr) (R03663, EC 6.1.1.3). Catalysed by threonyl-tRNA synthetase: AXG55_04370.
  L-Tryptophan => L-Tryptophanyl-tRNA(Trp). ATP + L-Tryptophan + tRNA(Trp) <=> AMP + Diphosphate + L-Tryptophanyl-tRNA(Trp) (R03664, EC 6.1.1.2). Catalysed by tryptophanyl-tRNA synthetase: AXG55_09735.
  L-Valine => L-Valyl-tRNA(Val). ATP + L-Valine + tRNA(Val) <=> AMP + Diphosphate + L-Valyl-tRNA(Val) (R03665, EC 6.1.1.9). Catalysed by valyl-tRNA synthetase: AXG55_12265.
  L-Aspartate => L-Aspartyl-tRNA(Asp). tRNA(Asp) + L-Aspartate + ATP <=> L-Aspartyl-tRNA(Asp) + Diphosphate + AMP (R05577, EC 6.1.1.12). Catalysed by aspartyl-tRNA synthetase: AXG55_02870.
  L-Glutamate => L-Glutamyl-tRNA(Glu). tRNA(Glu) + L-Glutamate + ATP <=> L-Glutamyl-tRNA(Glu) + Diphosphate + AMP (R05578, EC 6.1.1.17). Catalysed by glutamyl-tRNA synthetase: AXG55_07825.
  L-Serine => L-Seryl-tRNA(Sec). ATP + L-Serine + tRNA(Sec) <=> AMP + Diphosphate + L-Seryl-tRNA(Sec) (R08218, EC 6.1.1.11). Catalysed by seryl-tRNA synthetase: AXG55_13670.
